# Multi-process regulation > calcium-dependent signalling > CBL-CIPK calcium sensor and kinase complex > CBL-dependent protein kinase (CIPK)

Organism: Dioscorea dumetorum
Source: MapMan bin assignment (PLAZA 5.0)

Genes assigned to this bin (38):
- DDU029G0142
- DDU059G0073
- DDU059G0104
- DDU059G0128
- DDU063G0006
- DDU063G0019
- DDU072G0006
- DDU156G0018
- DDU170G0022
- DDU221G0013
- DDU232G0018
- DDU232G0022
- DDU242G0021
- DDU256G0493
- DDU256G0726
- DDU272G0179
- DDU272G0289
- DDU272G0534
- DDU314G0392
- DDU341G0009
- DDU477G0249
- DDU479G0133
- DDU500G0102
- DDU506G0314
- DDU509G0077
- DDU521G0112
- DDU521G0424
- DDU526G0062
- DDU556G1375
- DDU565G0219
- DDU613G0694
- DDU655G0001
- DDU655G0021
- DDU693G0334
- DDU721G0108
- DDU775G0048
- DDU788G0030
- DDU826G0018

Identifier: 27.7.6.2
Parent bin: Multi-process regulation > calcium-dependent signalling > CBL-CIPK calcium sensor and kinase complex
